Alanine, aspartate and glutamate metabolism - Amycolatopsis roodepoortensis
KEGG pathway aroo00250
Organism: Amycolatopsis roodepoortensis (Prokaryotes > Bacteria > Actinomycetota > Amycolatopsis)
Projected from a reference pathway through KEGG orthologs, so not all of it need apply to this organism.
Class: Metabolism > Amino acid metabolism

GABA (gamma-Aminobutyrate) shunt (module M00027, complete in this genome):
Step 1: L-Glutamate => 4-Aminobutanoate. L-Glutamate <=> 4-Aminobutanoate + CO2 (R00261, EC 4.1.1.15). Catalysed by glutamate decarboxylase: NQK81_23260.
Step 2: 4-Aminobutanoate <=> Succinate semialdehyde. 4-Aminobutanoate + 2-Oxoglutarate <=> Succinate semialdehyde + L-Glutamate (R01648, EC 2.6.1.19). Catalysed by 4-aminobutyrate aminotransferase: NQK81_26630, NQK81_32430; 4-aminobutyrate aminotransferase / (S)-3-amino-2-methylpropionate transaminase / 5-aminovalerate transaminase: gabT (NQK81_16930).
Step 3: Succinate semialdehyde => Succinate. Succinate semialdehyde + NAD+ + H2O <=> Succinate + NADH + H+ (R00713, EC 1.2.1.16). Catalysed by succinate-semialdehyde dehydrogenase / glutarate-semialdehyde dehydrogenase: NQK81_05675, NQK81_10160, NQK81_32435. Alternatively: Succinate semialdehyde + NADP+ + H2O <=> Succinate + NADPH + H+ (R00714, EC 1.2.1.16, 1.2.1.79). Catalysed by succinate-semialdehyde dehydrogenase / glutarate-semialdehyde dehydrogenase: NQK81_05675, NQK81_10160, NQK81_32435.

Further reactions:
- L-Glutamate <=> Ammonia + 2-Oxoglutarate. L-Glutamate + NAD+ + H2O <=> 2-Oxoglutarate + Ammonia + NADH + H+ (R00243, EC 1.4.1.2, 1.4.1.3). Catalysed by glutamate dehydrogenase (NAD(P)+): NQK81_03830; glutamate dehydrogenase: NQK81_13125.
- L-Glutamate <=> Ammonia + 2-Oxoglutarate. L-Glutamate + NADP+ + H2O <=> 2-Oxoglutarate + Ammonia + NADPH + H+ (R00248, EC 1.4.1.13, 1.4.1.3). Catalysed by glutamate dehydrogenase (NAD(P)+): NQK81_03830; glutamate synthase (NADPH) large chain: gltB (NQK81_14525), gltB (NQK81_38605); glutamate synthase (NADPH) small chain: NQK81_14530, NQK81_38610.
- L-Glutamine + 2-Oxoglutarate => L-Glutamate. 2 L-Glutamate + NADP+ <=> L-Glutamine + 2-Oxoglutarate + NADPH + H+ (R00114, EC 1.4.1.13). Catalysed by glutamate synthase (NADPH) large chain: gltB; glutamate synthase (NADPH) small chain: NQK81_14530, NQK81_38610.
- L-Glutamate => L-Glutamine. ATP + L-Glutamate + Ammonia <=> ADP + Orthophosphate + L-Glutamine (R00253, EC 6.3.1.2). Catalysed by glutamine synthetase: NQK81_11570, glnA (NQK81_16765), glnA (NQK81_16820), NQK81_36340, NQK81_38575.
- L-Glutamine => Ammonia + L-Glutamate. L-Glutamine + H2O <=> L-Glutamate + Ammonia (R00256, EC 3.5.1.2, 6.3.5.5). Catalysed by glutaminase: NQK81_40810; carbamoyl-phosphate synthase large subunit: carB (NQK81_08395); carbamoyl-phosphate synthase small subunit: carA (NQK81_08400); phosphoribosylformylglycinamidine synthase subunit PurQ / glutaminase: purQ (NQK81_23985).
- L-Glutamine => Carbamoyl phosphate. 2 ATP + L-Glutamine + HCO3- + H2O <=> 2 ADP + Orthophosphate + L-Glutamate + Carbamoyl phosphate (R00575, EC 6.3.5.5). Catalysed by carbamoyl-phosphate synthase large subunit: carB; carbamoyl-phosphate synthase small subunit: carA.
- L-Glutamine => D-Glucosamine 6-phosphate. L-Glutamine + D-Fructose 6-phosphate <=> L-Glutamate + D-Glucosamine 6-phosphate (R00768, EC 2.6.1.16). Catalysed by glutamine---fructose-6-phosphate transaminase (isomerizing): glmS (NQK81_19210), NQK81_28740, glmS (NQK81_40460).
- L-Glutamine => 5-Phosphoribosylamine. 5-Phosphoribosylamine + Diphosphate + L-Glutamate <=> L-Glutamine + 5-Phospho-alpha-D-ribose 1-diphosphate + H2O (R01072, EC 2.4.2.14). Catalysed by amidophosphoribosyltransferase: purF (NQK81_23910).
- (S)-1-Pyrroline-5-carboxylate <=> L-Glutamate. (S)-1-Pyrroline-5-carboxylate + NAD+ + 2 H2O <=> L-Glutamate + NADH + H+ (R00707, EC 1.2.1.88). Catalysed by 1-pyrroline-5-carboxylate dehydrogenase: pruA (NQK81_08860).
- (S)-1-Pyrroline-5-carboxylate <=> L-Glutamate. (S)-1-Pyrroline-5-carboxylate + NADP+ + 2 H2O <=> L-Glutamate + NADPH + H+ (R00708, EC 1.2.1.88). Catalysed by 1-pyrroline-5-carboxylate dehydrogenase: pruA.
- Pyruvate => L-Alanine. L-Alanine + NAD+ + H2O <=> Pyruvate + Ammonia + NADH + H+ (R00396, EC 1.4.1.1). Catalysed by alanine dehydrogenase: ald (NQK81_32230), ald (NQK81_43090).
- L-Aspartate => Oxaloacetate. L-Aspartate + H2O + Oxygen <=> Oxaloacetate + Ammonia + Hydrogen peroxide (R00357, EC 1.4.3.16). Catalysed by L-aspartate oxidase: NQK81_38210.
- L-Asparagine => L-Aspartate. L-Asparagine + H2O <=> L-Aspartate + Ammonia (R00485, EC 3.5.1.1). Catalysed by L-asparaginase: NQK81_35980.
- L-Aspartate => Fumarate. L-Aspartate <=> Fumarate + Ammonia (R00490, EC 4.3.1.1). Catalysed by aspartate ammonia-lyase: aspA (NQK81_37805).
- L-Aspartate <=> L-Asparagine. ATP + L-Aspartate + L-Glutamine + H2O <=> AMP + Diphosphate + L-Asparagine + L-Glutamate (R00578, EC 6.3.5.4). Catalysed by asparagine synthase (glutamine-hydrolysing): asnB (NQK81_20030), asnB (NQK81_36775), asnB (NQK81_38040), asnB (NQK81_41885), asnB (NQK81_43550), asnB (NQK81_43720).
- L-Aspartate => N6-(1,2-Dicarboxyethyl)-AMP. GTP + IMP + L-Aspartate <=> GDP + Orthophosphate + N6-(1,2-Dicarboxyethyl)-AMP (R01135, EC 6.3.4.4). Catalysed by adenylosuccinate synthase: NQK81_03970, NQK81_24195.
- N6-(1,2-Dicarboxyethyl)-AMP => Fumarate. N6-(1,2-Dicarboxyethyl)-AMP <=> Fumarate + AMP (R01083, EC 4.3.2.2). Catalysed by adenylosuccinate lyase: purB (NQK81_24080).
- L-Aspartate => N-Carbamoyl-L-aspartate. Carbamoyl phosphate + L-Aspartate <=> Orthophosphate + N-Carbamoyl-L-aspartate (R01397, EC 2.1.3.2). Catalysed by aspartate carbamoyltransferase catalytic subunit: NQK81_08415.
- L-Aspartate => N-(L-Arginino)succinate. ATP + L-Citrulline + L-Aspartate <=> AMP + Diphosphate + N-(L-Arginino)succinate (R01954, EC 6.3.4.5). Catalysed by argininosuccinate synthase: argG (NQK81_11705).
- N-(L-Arginino)succinate => Fumarate. N-(L-Arginino)succinate <=> Fumarate + L-Arginine (R01086, EC 4.3.2.1). Catalysed by argininosuccinate lyase: argH (NQK81_41590).

Compounds on the reference map, across all species:
Ammonia; Pyruvate; L-Glutamate; 2-Oxoglutarate; Oxaloacetate; L-Alanine; Succinate; L-Aspartate; L-Glutamine; Fumarate; L-Asparagine; Citrate; Carbamoyl phosphate; Succinate semialdehyde; 4-Aminobutanoate; D-Glucosamine 6-phosphate; D-Aspartate; N-Carbamoyl-L-aspartate; 2-Oxoglutaramate; N-Acetyl-L-aspartate; 2-Oxosuccinamate; 5-Phosphoribosylamine; N-(L-Arginino)succinate; N6-(1,2-Dicarboxyethyl)-AMP; (S)-1-Pyrroline-5-carboxylate; N-Acetylaspartylglutamate; beta-Citryl-L-glutamate; N-Acetylaspartylglutamylglutamate

Modules complete in this genome:
- GABA (gamma-Aminobutyrate) shunt (M00027)

Related pathways:
- Glycolysis / Gluconeogenesis; Citrate cycle (TCA cycle); Arginine biosynthesis; Purine metabolism; Pyrimidine metabolism; Glycine, serine and threonine metabolism; Monobactam biosynthesis; Lysine biosynthesis; Arginine and proline metabolism; Histidine metabolism; beta-Alanine metabolism; Cyanoamino acid metabolism; D-Amino acid metabolism; Glutathione metabolism; Amino sugar and nucleotide sugar metabolism; Pyruvate metabolism; Glyoxylate and dicarboxylate metabolism; Butanoate metabolism; C5-Branched dibasic acid metabolism; Nicotinate and nicotinamide metabolism; Pantothenate and CoA biosynthesis; Porphyrin metabolism; Nitrogen metabolism
